# Trim29
Organism: Mus musculus (translated from human by orthology)
Identifier: Q8R2Q0
Protein name: Tripartite motif-containing protein 29

Regulation collected from pathway and interaction resources:
- Mapkapk2 (MAP kinase-activated protein kinase 2) activates Trim29 [PhosphoSite, REACH, SIGNOR, Sparser, iPTMnet; PMID 24469230, 26381412, 26119506, 26838517, 35054873]
- Prkca acts on Trim29 [HPRD, PhosphoPoint; PMID 7644499]
- Signalling regulators without a cited paper, each activates Trim29: Casp8 [KEGG]; Yes1 [Wang]
- Binding partners, no direction known: Cep70 [HPRD, IntAct, SPIKE; PMID 16189514, 25416956, 31515488, 17145710]; Cracr2a [HPRD, SPIKE; PMID 16189514, 17145710]; Fbf1 [HPRD, SPIKE; PMID 16189514]; Foxo6 [KEGG]; Fxr2 [HPRD, SPIKE; PMID 16189514, 16713569]; Gcc1 [HPRD, InnateDB, SPIKE; PMID 16189514, 16713569]; Golga2 [HPRD, IntAct, SPIKE; PMID 16189514, 21516116, 25416956]; Jakmip2 [HPRD, SPIKE; PMID 16189514, 17145710]; Lzts2 [HPRD, IntAct, SPIKE; PMID 16189514, 25416956, 16713569]; Mad1l1 [HPRD, HuRI, IntAct, SPIKE; PMID 16189514, 25416956, 32296183, 16713569]; Mlh1 [HPRD, SPIKE; PMID 16189514]; Smad9 [HPRD, SPIKE; PMID 15231748, 16189514]; Trim23 [HINT, HPRD, InnateDB, IntAct; PMID 11331580, 25416956, 31515488]; Trim27 [HINT, HPRD, Lit-BM-17; PMID 11331580, 26496610]; Trim29 [HINT, HPRD, HuRI, IntAct; PMID 11331580, 16189514, 20211142, 32296183]; Ube2i [HPRD, SPIKE; PMID 16189514, 16713569]; Vim [HPRD, SPIKE; PMID 7644499, 16189514]